A KEGG organism pathway
Organism: Glutamicibacter mysorens (Prokaryotes > Bacteria > Actinomycetota > Glutamicibacter)
Derived from the reference map by orthology, which does not show that the pathway is active here.

Reactions:
Acetyl-CoA => Malonyl-CoA. ATP + Acetyl-CoA + HCO3- <=> ADP + Orthophosphate + Malonyl-CoA (R00742, EC 6.4.1.2). Catalysed by acetyl-CoA/propionyl-CoA/long-chain acyl-CoA carboxylase, biotin carboxylase, biotin carboxyl carrier protein: XH9_04515, XH9_05485.
Malonyl-CoA + Acyl-carrier protein => Malonyl-[acyl-carrier protein]. Malonyl-CoA + Acyl-carrier protein <=> CoA + Malonyl-[acyl-carrier protein] (R01626, EC 2.3.1.39). Catalysed by [acyl-carrier-protein] S-malonyltransferase: XH9_00990.
Very-long-chain acyl-CoA => Very-long-chain alpha-carboxyacyl-CoA. ATP + Very-long-chain acyl-CoA + HCO3- <=> ADP + Orthophosphate + Very-long-chain alpha-carboxyacyl-CoA (R13256, EC 6.4.1.-). Catalysed by acetyl-CoA/propionyl-CoA/long-chain acyl-CoA carboxylase, biotin carboxylase, biotin carboxyl carrier protein: XH9_04515, XH9_05485; propionyl-CoA/long-chain acyl-CoA carboxylase carboxyl transferase subunit: XH9_04410.
Apo-[acyl-carrier protein] => Acyl-carrier protein. CoA + Apo-[acyl-carrier protein] <=> Adenosine 3',5'-bisphosphate + Acyl-carrier protein (R01625, EC 2.7.8.7). Catalysed by holo-[acyl-carrier protein] synthase: XH9_14075.

Other genes on the map:
XH9_00995: acyl carrier protein [K02078]

Name of this pathway: Mycolic acid biosynthesis - Glutamicibacter mysorens
KEGG pathway gmy00074
Class: Metabolism > Lipid metabolism

Mycolic acids are alpha-alkyl, beta-hydroxy long-chain fatty acids, which are essential components of the cell walls of mycobacteria and related bacteria such as Nocardia and Rhodococcus. The structures of mycolic acids are composed of a meromycolic chain and an alpha-branch. Functional groups and carbon chain lengths vary depending on the genus, species and strain levels of bacteria. Corynebacteria also synthesize mycolic acids, called corynomycolic acids, which are shorter and less modified than mycobacterial mycolic acids. In mycobacteria, the biosynthetic pathway starts with de novo synthesis and elongation of fatty acids by FAS I and FAS II, respectively. FAS II products undergo further elongation, desaturation and modification to produce meromycolic acids, while carboxylation of very-long-chain acyl-CoA further elongated by FAS I yields carboxyacyl-CoA (alpha-branch). Mycolic beta-ketoester formed by condensation of the activated meromycolic chain and the carboxylated acyl chain, upon reduction, leads to the mature mycolate, TMM (trehalose monomycolate). Mycolyltransferase (Ag85) then catalyzes the transfer of a mycolate from TMM to the cell wall arabinogalactan and to other TMMs to form mAGP and TDM (trehalose dimycolate), respectively.
